Organism: Rattus norvegicus (translated from human by orthology)
Evidence: text mining, prediction, high-throughput screens or automatic expansion of pathway diagrams; not curated as such by hand

Text-mined or predicted regulation:
1. Transcription factors without a cited paper, each regulates transcription of [this gene product]: A0A8I5ZMQ8, A6IHU9, Egr1, Esr1, Ets1, Foxa1, Gata3, Hnf4a, Tal1, Tfap2c [PAZAR, DoRothEA confidence D]; Lyl1 [ReMap, DoRothEA confidence D]; Spi1 [ENCODE-proximal, PAZAR, DoRothEA confidence D]

Target: Adora3
Identifier: P28647
Protein name: Adenosine receptor A3